cokagem C.okamuranus carotenoid curated: terminal O-glycans residues modification (via type 2 precursor disaccharide)
Organism: Cladosiphon okamuranus
4 reactions and 21 genes.

reaction | equation | compartment | EC | gene rule | PMID
2.4.1.38-RXN: β-N-acetylglucosaminylglycopeptide β-1,4-galactosyltransferase | UDP-α-D-galactose + an N-acetyl-β-D-glucosaminyl-R → H+ + UDP + a type 2 histo-blood group antigen precursor disaccharide | cytosol | - | (g11209.t1) or (g4851.t1) | -
2.4.1.151-RXN: galactosyltransferase | a type 2 histo-blood group antigen precursor disaccharide + UDP-α-D-galactose → an α-D-galactosyl-(1,3)-β-D-galactosyl-(1,4)-N-acetyl-D-glucosaminyl-R + UDP + H+ | cytosol | - | (g14340.t1) or (g9496.t1) or (g10966.t1) or (g3417.t1) or (g12761.t1) or (g6580.t1) or (g11159.t1) or (g5795.t1) or (g16854.t1) or (g11388.t1) or (g9169.t1) or (g9169.t2) or (g6350.t1) or (g5912.t1) or (g8171.t1) or (g10985.t1) or (g8285.t1) or (g11209.t1) or (g4634.t1) or (g4338.t1) | -
RXN-15276: beta-N-acetylglucosaminylglycopeptide beta-1,4-galactosyltransferase | an N-acetyl-β-D-glucosaminyl-(1→3)-β-D-galactosyl-(1→4)-N-acetyl-D-glucosaminyl-[glycoprotein] + UDP-α-D-galactose → UDP + H+ + an i antigen | cytosol | - | (g11209.t1) or (g4851.t1) | -
RXN-15278: β-N-acetylglucosaminylglycopeptide β-1,4-galactosyltransferase | UDP-α-D-galactose + a β-D-Gal-(1→4)-β-D-GlcNAc-(1→3)-[β-D-GlcNAc-(1→6)]-β-D-Gal-(1→4)-β-D-GlcNAc-R → H+ + an I antigen + UDP | cytosol | - | (g11209.t1) or (g4851.t1) | -

Genes: g14340.t1, g9496.t1, g10966.t1, g3417.t1, g12761.t1, g6580.t1, g11159.t1, g5795.t1, g16854.t1, g11388.t1, g9169.t1, g9169.t2, g6350.t1, g5912.t1, g8171.t1, g10985.t1, g8285.t1, g11209.t1, g4634.t1, g4338.t1, g4851.t1